Organism: Sanguibacteroides justesenii. Proteins placed by automatic annotation (unreviewed entries).

Sub-pathway: 1,4-dihydroxy-2-naphthoate from chorismate
Step 2 of 7: 2-succinyl-5-enolpyruvyl-6-hydroxy-3-cyclohexene-1-carboxylic-acid synthase (EC 2.2.1.9). Genes: menD (BA92_10100, A0A0C3NEI2)
  isochorismate + 2-oxoglutarate + H(+) = 5-enolpyruvoyl-6-hydroxy-2-succinyl-cyclohex-3-ene-1-carboxylate + CO2 [RHEA:25593]
Step 6 of 7: 1,4-dihydroxy-2-naphthoyl-CoA synthase (EC 4.1.3.36). Genes: menB (BA92_10095, A0A0C3RDV4)
  2-succinylbenzoyl-CoA + H(+) = 1,4-dihydroxy-2-naphthoyl-CoA + H2O [RHEA:26562]

Pathway: 1,4-dihydroxy-2-naphthoate biosynthesis (quinol/quinone metabolism) in Sanguibacteroides justesenii.
